A KEGG organism pathway
Organism: Rhododendron vialii (Eukaryotes > Plants > Eudicots > Heath family)
Derived from the reference map by orthology, which does not show that the pathway is active here.

[Genes]
- 131312810: uncharacterized protein LOC131312810 isoform X1 [K07456]
- 131297938: single-stranded DNA-binding protein, mitochondrial [K03111]
- 131315086: DNA mismatch repair protein PMS1 isoform X1 [K10858]
- 131311326: DNA mismatch repair protein MLH1 isoform X1 [K08734]
- 131304554: DNA mismatch repair protein MSH6 isoform X1 [K08737]
- 131320183: DNA mismatch repair protein MSH7 [K08737]
- 131335731: DNA mismatch repair protein MSH2 [K08735]
- 131319567: DNA mismatch repair protein MSH3 isoform X1 [K08736]
- 131304111: DNA mismatch repair protein MLH3 isoform X1 [K08739]
- 131312465: replication factor C subunit 1 [K10754]
- 131330067: replication factor C subunit 2 isoform X1 [K10755]
- 131333906: replication factor C subunit 2 [K10755]
- 131307296: replication factor C subunit 3 [K10756]
- 131319062: replication factor C subunit 3 [K10756]
- 131307143: uncharacterized protein LOC131307143 [K04802]
- 131316943: proliferating cell nuclear antigen isoform X1 [K04802]
- 131316956: proliferating cell nuclear antigen-like [K04802]
- 131320495: proliferating cell nuclear antigen-like [K04802]
- 131328781: proliferating cell nuclear antigen-like [K04802]
- 131329617: proliferating cell nuclear antigen-like isoform X1 [K04802]
- 131310899: exonuclease 1 [K10746; EC 3.1.-.-]
- 131312367: exonuclease 1 [K10746; EC 3.1.-.-]
- 131299170: replication protein A 70 kDa DNA-binding subunit B [K07466]
- 131306640: replication protein A 70 kDa DNA-binding subunit A [K07466]
- 131325354: replication protein A 70 kDa DNA-binding subunit A [K07466]
- 131320899: replication protein A 32 kDa subunit B isoform X1 [K10739]
- 131323753: replication protein A 32 kDa subunit A-like [K10739]
- 131323936: replication protein A 32 kDa subunit A-like [K10739]
- 131328415: replication protein A 32 kDa subunit A-like [K10739]
- 131333843: replication protein A 32 kDa subunit A-like [K10739]
- 131318899: replication protein A 14 kDa subunit B-like [K10740]
- 131303605: DNA polymerase delta catalytic subunit [K02327; EC 2.7.7.7]
- 131320738: DNA polymerase delta small subunit isoform X1 [K02328]
- 131331494: uncharacterized protein LOC131331494 [K03504]
- 131301499: uncharacterized protein LOC131301499 [K03505]
- 131314968: DNA ligase 1 [K10747; EC 6.5.1.1, 6.5.1.6, 6.5.1.7]

Name of this pathway: Mismatch repair - Rhododendron vialii
KEGG pathway rvl03430
Class: Genetic Information Processing > Replication and repair
